CDK8: predicted functional interactions
Reactome functional interaction network. Organism: Homo sapiens.

CDK8 has a predicted functional interaction (classifier score) with BRD4 (0.89), CCNK (0.88), CCNT1 (0.98), CCNT2 (0.93), CDK12 (0.95), CDK9 (0.95), CTR9 (0.89), GTF2F1 (0.91), HSF2 (0.90), KAT2A (0.89), MASTL (0.92), MED12L (0.96), MYSM1 (0.91), NIPBL (0.91), NRIP1 (0.91), POLR2A (0.89), PPM1G (0.92), SMAD5 (0.93), SMARCB1 (0.89), SMARCC1 (0.97), TADA2A (0.89), TAF1 (0.89), TCEA1 (0.96), TFCP2 (0.91), TP53BP1 (0.91), TRRAP (0.89), ZNF131 (0.91), ZSCAN21 (0.91), ZZZ3 (0.91).